Organism: Blyttiomyces helicus. Proteins placed by automatic annotation (unreviewed entries).

Other members. Genes: BDK51DRAFT_1247 (A0A4P9W4H7), BDK51DRAFT_25240 (A0A4P9W5B8)

Pathway: L-arabinan degradation (glycan metabolism) in Blyttiomyces helicus.
